Organism: Paenibacillus lemnae. Proteins placed by automatic annotation (unreviewed entries).

Sub-pathway: D-xylulose 5-phosphate from L-arabinose (bacterial route)
Step 1 of 3: L-arabinose isomerase (EC 5.3.1.4). Genes: araA (HII30_00580, A0A848M2C8)
  beta-L-arabinopyranose = L-ribulose [RHEA:14821]

Pathway: L-arabinose degradation via L-ribulose (carbohydrate degradation) in Paenibacillus lemnae.
